Organism: Mus musculus
Source: Rat Genome Database Pathway Ontology annotations
Evidence codes: ISO sequence orthology

Genes annotated directly (1):
- P2ry12 (purinergic receptor P2Y, G-protein coupled 12): ISO from SMPDB

Pathway: ticlopidine pharmacokinetics pathway
The pathway of processing - absorption, distribution, metabolism or elimination - of ticlopidine, a platelet aggregation inhibitor. Genetic variations can result in changes in the availability of the drug.
Identifier: PW:0001732
Parent terms: is a ticlopidine drug pathway
